A KEGG organism pathway
Organism: Alienimonas californiensis (Prokaryotes > Bacteria > Planctomycetota > Alienimonas)
Derived from the reference map by orthology, which does not show that the pathway is active here.

Genes:
* lacA (CA12_16090): Galactoside O-acetyltransferase [K03818; EC 2.3.1.-]
* CA12_09210: WecA-like glycosyltransferase [K02851; EC 2.7.8.33, 2.7.8.35]
* CA12_40650: WecA-like glycosyltransferase [K02851; EC 2.7.8.33, 2.7.8.35]
* patA_3 (CA12_41440): Peptidoglycan O-acetyltransferase [K19294]
* cysE (CA12_00640): Serine acetyltransferase [K00640; EC 2.3.1.30]

Name of this pathway: Exopolysaccharide biosynthesis - Alienimonas californiensis
KEGG pathway acaf00543
Class: Metabolism > Glycan biosynthesis and metabolism
